A KEGG organism pathway
Organism: Pontimonas salivibrio (Prokaryotes > Bacteria > Actinomycetota > Pontimonas)
Genes are placed on KEGG's reference pathway by orthology. The organism may not use every step.
Only part of this genome's gene assignments is listed here.

Reactions
L-Tyrosine <=> 3-(4-Hydroxyphenyl)pyruvate. L-Tyrosine + 2-Oxoglutarate <=> 3-(4-Hydroxyphenyl)pyruvate + L-Glutamate (R00734, EC 2.6.1.1). Catalysed by aspartate aminotransferase: C3B54_1115.

The pathway described above: Novobiocin biosynthesis - Pontimonas salivibrio
KEGG pathway psai00401
Class: Metabolism > Biosynthesis of other secondary metabolites
